Organism: Homo sapiens
Evidence: text mining, prediction, high-throughput screens or automatic expansion of pathway diagrams; not curated as such by hand

Text-mined or predicted regulation:
1. PPARA (Peroxisome proliferator-activated receptor alpha) induces transcription of [this gene product] [GEREDB; PMID 19289130]
2. Transcription factors without a cited paper, each regulates transcription of [this gene product]: CEBPA, EGR1, ESR1, ETS1, FOS, FOXA1, FOXP1, HNF4A, STAT1, TFAP2C [PAZAR, DoRothEA confidence D]; CTCF [ARACNe-GTEx, ENCODE-proximal, HOCOMOCO, JASPAR, PAZAR, DoRothEA confidence B]; MBD1 [ReMap, DoRothEA confidence D]

Target: ALAD
Identifier: P13716
Protein name: Delta-aminolevulinic acid dehydratase